Organism: Azospirillum brasilense Sp 7, genome GCF_001315015.1 (Alphaproteobacteria); 12 of 25 orthologous groups of one pathway present.

- TssA, Type VI secretion system cap component TssA/VasJ/EvfE, contains ImpA_N domain (COG3515): AMK58_RS18780 (WP_236778237.1, 366 aa)
- TssB, Type VI secretion system sheath component TssB/VipA/Hcp2 (COG3516): AMK58_RS18845 (WP_014198564.1, 178 aa)
- TssC, Type VI secretion system sheath component TssC/VipB (COG3517): AMK58_RS18850 (WP_236778299.1, 471 aa)
- TssD, Type VI secretion system tube protein TssD/Hcp (COG3157): AMK58_RS18775 (WP_035678869.1, 185 aa), AMK58_RS18855 (WP_051140557.1, 171 aa)
- TssE, Type VI secretion system baseplate component TssE (COG3518): AMK58_RS18860 (WP_035678019.1, 152 aa)
- TssF, Type VI secretion system baseplate component TssF/VasA (COG3519): AMK58_RS18865 (WP_035678022.1, 598 aa)
- TssG, Type VI secretion system baseplate component TssG (COG3520): AMK58_RS18870 (WP_236778239.1, 356 aa)
- TssI, Type VI secretion system spike component VgrG/TssI (COG3501): AMK58_RS18880 (WP_035678033.1, 691 aa)
- TssK, Type VI secretion system baseplate component TssK/ImpJ/VasE (COG3522): AMK58_RS18795 (WP_035678847.1, 447 aa)
- TssL, Type VI secretion system membrane component TssL/VasF/DotU (COG3455): AMK58_RS12960 (WP_059398968.1, 447 aa), AMK58_RS18790 (WP_035678850.1, 294 aa)
- TssM, Type VI secretion system membrane component TssM/ImcF/VasK (COG3523): AMK58_RS12955 (WP_236778134.1, 663 aa), AMK58_RS14040 (WP_059399081.1, 1104 aa), AMK58_RS18785 (WP_059399281.1, 1378 aa)
- TagF, Type VI secretion system regulator TagF/ImpM/SciT (COG3913): AMK58_RS12950 (WP_014239131.1, 214 aa)
Not found in this genome: TssJ (COG3521), TssN (COG6047), TssO (COG6048), Fha1 (COG3456), PAAR (COG4104), TagJ (COG4455), TagO (COG6040), Tai4 (COG6045), Tsi6 (COG6042), Tsi6 (COG6043), TsiV (COG6046), Tae4 (COG6044), VasL (COG6041)

Pathway or system: Type VI secretion system.
